Riboflavin biosynthesis in Calidifontibacillus erzurumensis

Class: Cofactor biosynthesis. Proteins placed by automatic annotation (unreviewed entries).

Sub-pathway: 2-hydroxy-3-oxobutyl phosphate from D-ribulose 5-phosphate
Step 1 of 1: 3,4-dihydroxy-2-butanone-4-phosphate synthase (EC 4.1.99.12); GTP cyclohydrolase II (EC 3.5.4.25). Genes: ribBA (HR057_07805, A0A8J8GE31)
  D-ribulose 5-phosphate = (2S)-2-hydroxy-3-oxobutyl phosphate + formate + H(+) [RHEA:18457]
  GTP + 4 H2O = 2,5-diamino-6-hydroxy-4-(5-phosphoribosylamino)-pyrimidine + formate + 2 phosphate + 3 H(+) [RHEA:23704]

Sub-pathway: 5-amino-6-(D-ribitylamino)uracil from GTP
Step 2 of 4: diaminohydroxyphosphoribosylaminopyrimidine deaminase (EC 3.5.4.26); 5-amino-6-(5-phosphoribosylamino)uracil reductase (EC 1.1.1.193). Genes: ribD (HR057_07795, A0A8J8KEC3)
  2,5-diamino-6-hydroxy-4-(5-phosphoribosylamino)-pyrimidine + H2O + H(+) = 5-amino-6-(5-phospho-D-ribosylamino)uracil + NH4(+) [RHEA:21868]
  5-amino-6-(5-phospho-D-ribitylamino)uracil + NADP(+) = 5-amino-6-(5-phospho-D-ribosylamino)uracil + NADPH + H(+) [RHEA:17845]

Sub-pathway: riboflavin from 2-hydroxy-3-oxobutyl phosphate and 5-amino-6-(D-ribitylamino)uracil
Step 1 of 2: 6,7-dimethyl-8-ribityllumazine synthase (EC 2.5.1.78). Genes: ribH (HR057_07810, A0A8J8GH29)
  (2S)-2-hydroxy-3-oxobutyl phosphate + 5-amino-6-(D-ribitylamino)uracil = 6,7-dimethyl-8-(1-D-ribityl)lumazine + phosphate + 2 H2O + H(+) [RHEA:26152]
